fwgem Scytosiphon promiscuus MALE: NADPH repair (eukaryotes)
Organism: Scytosiphon promiscuus
4 reactions and 3 genes.

1. RXN-20456
   NADPH + H2O -> (R)-NADPHX  (cytosol)

2. (6R)-6beta-hydroxy-1,4,5,6-tetrahydronicotinamide-adenine-dinucleotide-phosphate 6-epimerase
   (R)-NADPHX -> (S)-NADPHX  (cytosol)
   Genes: (S_promiscuus_M_contig1_655_1) or (S_promiscuus_M_contig10_1082_1)

3. (6S)-6beta-hydroxy-1,4,5,6-tetrahydronicotinamide-adenine-dinucleotide-phosphate hydro-lyase (ATP-hydrolysing; NADPH-forming)
   ATP + (S)-NADPHX -> NADPH + ADP + phosphate + H+  (cytosol)
   Genes: S_promiscuus_M_contig3_9080_1

4. RXN-20457
   NADPH + H2O -> (S)-NADPHX  (cytosol)

Genes: S_promiscuus_M_contig3_9080_1, S_promiscuus_M_contig1_655_1, S_promiscuus_M_contig10_1082_1